MapMan bin: Cell cycle organisation > DNA replication > preinitiation > origin recognition complex > component ORC5
Species: Acer truncatum
Database: MapMan bin assignment (PLAZA 5.0)
Identifier: 13.2.1.1.5
Parent bin: Cell cycle organisation > DNA replication > preinitiation > origin recognition complex

Genes assigned to this bin (1):
- Atru.chr5.509
